Organism: Chenopodium quinoa
Source: MapMan bin assignment (PLAZA 5.0)

Genes assigned to this bin (2):
- AUR62034289
- LOC110693275 (ferredoxin--nitrite reductase, chloroplastic)

MapMan bin: Nutrient uptake > nitrogen assimilation > nitrate assimilation > nitrite reductase
Identifier: 25.1.3.2
Parent bin: Nutrient uptake > nitrogen assimilation > nitrate assimilation
